One subsystem of ecModel_batch (Yeast-Species-GEMs, ec_Saccharomyces_cerevisiae_GEM), a genome-scale metabolic model of Saccharomyces cerevisiae S288C: 440 reactions and 26 genes (part 3 of 4).

301. PE phospholipase A2 (1-18:0, 2-16:1), lipid particle (No2)
   2.2584e-05 prot_Q12043 [cytoplasm] + pmet_r_3326 [lipid particle] → H+ [lipid particle] + palmitoleate [lipid particle] + 1-acylglycerophosphoethanolamine (18:0) [lipid particle]
   Genes: TGL5 [YOR081C]

302. PE phospholipase A2 (1-18:1, 2-16:1), lipid particle (arm)
   H2O + phosphatidylethanolamine (1-18:1, 2-16:1) → pmet_r_3327  (lipid particle)
   Genes: TGL4 [YKR089C] or TGL5 [YOR081C]

303. PE phospholipase A2 (1-18:1, 2-16:1), lipid particle (No1)
   2.2584e-05 prot_P36165 [cytoplasm] + pmet_r_3327 [lipid particle] → H+ [lipid particle] + palmitoleate [lipid particle] + 1-acylglycerophosphoethanolamine (18:1) [lipid particle]
   Genes: TGL4 [YKR089C]

304. PE phospholipase A2 (1-18:1, 2-16:1), lipid particle (No2)
   2.2584e-05 prot_Q12043 [cytoplasm] + pmet_r_3327 [lipid particle] → H+ [lipid particle] + palmitoleate [lipid particle] + 1-acylglycerophosphoethanolamine (18:1) [lipid particle]
   Genes: TGL5 [YOR081C]

305. PE phospholipase A2 (1-16:0, 2-18:1), lipid particle (arm)
   H2O + phosphatidylethanolamine (1-16:0, 2-18:1) → pmet_r_3328  (lipid particle)
   Genes: TGL4 [YKR089C] or TGL5 [YOR081C]

306. PE phospholipase A2 (1-16:0, 2-18:1), lipid particle (No1)
   2.2584e-05 prot_P36165 [cytoplasm] + pmet_r_3328 [lipid particle] → H+ [lipid particle] + oleate [lipid particle] + 1-acylglycerophosphoethanolamine (16:0) [lipid particle]
   Genes: TGL4 [YKR089C]

307. PE phospholipase A2 (1-16:0, 2-18:1), lipid particle (No2)
   2.2584e-05 prot_Q12043 [cytoplasm] + pmet_r_3328 [lipid particle] → H+ [lipid particle] + oleate [lipid particle] + 1-acylglycerophosphoethanolamine (16:0) [lipid particle]
   Genes: TGL5 [YOR081C]

308. PE phospholipase A2 (1-16:1, 2-18:1), lipid particle (arm)
   H2O + phosphatidylethanolamine (1-16:1, 2-18:1) → pmet_r_3329  (lipid particle)
   Genes: TGL4 [YKR089C] or TGL5 [YOR081C]

309. PE phospholipase A2 (1-16:1, 2-18:1), lipid particle (No1)
   2.2584e-05 prot_P36165 [cytoplasm] + pmet_r_3329 [lipid particle] → H+ [lipid particle] + oleate [lipid particle] + 1-acylglycerophosphoethanolamine (16:1) [lipid particle]
   Genes: TGL4 [YKR089C]

310. PE phospholipase A2 (1-16:1, 2-18:1), lipid particle (No2)
   2.2584e-05 prot_Q12043 [cytoplasm] + pmet_r_3329 [lipid particle] → H+ [lipid particle] + oleate [lipid particle] + 1-acylglycerophosphoethanolamine (16:1) [lipid particle]
   Genes: TGL5 [YOR081C]

311. PE phospholipase A2 (1-18:0, 2-18:1), lipid particle (arm)
   H2O + phosphatidylethanolamine (1-18:0, 2-18:1) → pmet_r_3330  (lipid particle)
   Genes: TGL4 [YKR089C] or TGL5 [YOR081C]

312. PE phospholipase A2 (1-18:0, 2-18:1), lipid particle (No1)
   2.2584e-05 prot_P36165 [cytoplasm] + pmet_r_3330 [lipid particle] → H+ [lipid particle] + oleate [lipid particle] + 1-acylglycerophosphoethanolamine (18:0) [lipid particle]
   Genes: TGL4 [YKR089C]

313. PE phospholipase A2 (1-18:0, 2-18:1), lipid particle (No2)
   2.2584e-05 prot_Q12043 [cytoplasm] + pmet_r_3330 [lipid particle] → H+ [lipid particle] + oleate [lipid particle] + 1-acylglycerophosphoethanolamine (18:0) [lipid particle]
   Genes: TGL5 [YOR081C]

314. PE phospholipase A2 (1-18:1, 2-18:1), lipid particle (arm)
   H2O + phosphatidylethanolamine (1-18:1, 2-18:1) → pmet_r_3331  (lipid particle)
   Genes: TGL4 [YKR089C] or TGL5 [YOR081C]

315. PE phospholipase A2 (1-18:1, 2-18:1), lipid particle (No1)
   2.2584e-05 prot_P36165 [cytoplasm] + pmet_r_3331 [lipid particle] → H+ [lipid particle] + oleate [lipid particle] + 1-acylglycerophosphoethanolamine (18:1) [lipid particle]
   Genes: TGL4 [YKR089C]

316. PE phospholipase A2 (1-18:1, 2-18:1), lipid particle (No2)
   2.2584e-05 prot_Q12043 [cytoplasm] + pmet_r_3331 [lipid particle] → H+ [lipid particle] + oleate [lipid particle] + 1-acylglycerophosphoethanolamine (18:1) [lipid particle]
   Genes: TGL5 [YOR081C]

317. acyl-CoA:sterol acyltransferase (oleoyl-CoA:episterol), ER membrane (arm)
   oleoyl-CoA + episterol → pmet_r_0126  (endoplasmic reticulum membrane)
   Genes: ARE1 [YCR048W] or ARE2 [YNR019W]

318. acyl-CoA:sterol acyltransferase (oleoyl-CoA:episterol), ER membrane (No1)
   pmet_r_0126 [endoplasmic reticulum membrane] + 2.69e-08 prot_P25628 [cytoplasm] → CoA [endoplasmic reticulum membrane] + episteryl oleate [endoplasmic reticulum membrane]
   Genes: ARE1 [YCR048W]

319. acyl-CoA:sterol acyltransferase (oleoyl-CoA:episterol), ER membrane (reversible) (arm)
   CoA + episteryl oleate → pmet_r_0126_REV  (endoplasmic reticulum membrane)
   Genes: ARE1 [YCR048W] or ARE2 [YNR019W]

320. acyl-CoA:sterol acyltransferase (oleoyl-CoA:episterol), ER membrane (reversible) (No1)
   2.69e-08 prot_P25628 [cytoplasm] + pmet_r_0126_REV [endoplasmic reticulum membrane] → oleoyl-CoA [endoplasmic reticulum membrane] + episterol [endoplasmic reticulum membrane]
   Genes: ARE1 [YCR048W]

321. acyl-CoA:sterol acyltransferase (oleoyl-CoA:ergosterol), ER membrane (arm)
   oleoyl-CoA + ergosterol → pmet_r_0127  (endoplasmic reticulum membrane)
   Genes: ARE1 [YCR048W] or ARE2 [YNR019W]

322. acyl-CoA:sterol acyltransferase (oleoyl-CoA:ergosterol), ER membrane (No1)
   2.69e-08 prot_P25628 [cytoplasm] + pmet_r_0127 [endoplasmic reticulum membrane] → CoA [endoplasmic reticulum membrane] + ergosteryl oleate [endoplasmic reticulum membrane]
   Genes: ARE1 [YCR048W]

323. acyl-CoA:sterol acyltransferase (oleoyl-CoA:ergosterol), ER membrane (reversible) (arm)
   CoA + ergosteryl oleate → pmet_r_0127_REV  (endoplasmic reticulum membrane)
   Genes: ARE1 [YCR048W] or ARE2 [YNR019W]

324. acyl-CoA:sterol acyltransferase (oleoyl-CoA:ergosterol), ER membrane (reversible) (No1)
   2.69e-08 prot_P25628 [cytoplasm] + pmet_r_0127_REV [endoplasmic reticulum membrane] → oleoyl-CoA [endoplasmic reticulum membrane] + ergosterol [endoplasmic reticulum membrane]
   Genes: ARE1 [YCR048W]

325. acyl-CoA:sterol acyltransferase (oleoyl-CoA:fecosterol), ER membrane (arm)
   oleoyl-CoA + fecosterol → pmet_r_0128  (endoplasmic reticulum membrane)
   Genes: ARE1 [YCR048W] or ARE2 [YNR019W]

326. acyl-CoA:sterol acyltransferase (oleoyl-CoA:fecosterol), ER membrane (No1)
   2.69e-08 prot_P25628 [cytoplasm] + pmet_r_0128 [endoplasmic reticulum membrane] → CoA [endoplasmic reticulum membrane] + fecosteryl oleate [endoplasmic reticulum membrane]
   Genes: ARE1 [YCR048W]

327. acyl-CoA:sterol acyltransferase (oleoyl-CoA:fecosterol), ER membrane (reversible) (arm)
   CoA + fecosteryl oleate → pmet_r_0128_REV  (endoplasmic reticulum membrane)
   Genes: ARE1 [YCR048W] or ARE2 [YNR019W]

328. acyl-CoA:sterol acyltransferase (oleoyl-CoA:fecosterol), ER membrane (reversible) (No1)
   2.69e-08 prot_P25628 [cytoplasm] + pmet_r_0128_REV [endoplasmic reticulum membrane] → oleoyl-CoA [endoplasmic reticulum membrane] + fecosterol [endoplasmic reticulum membrane]
   Genes: ARE1 [YCR048W]

329. acyl-CoA:sterol acyltransferase (oleoyl-CoA:lanosterol), ER membrane (arm)
   oleoyl-CoA + lanosterol → pmet_r_0129  (endoplasmic reticulum membrane)
   Genes: ARE1 [YCR048W] or ARE2 [YNR019W]

330. acyl-CoA:sterol acyltransferase (oleoyl-CoA:lanosterol), ER membrane (No1)
   2.69e-08 prot_P25628 [cytoplasm] + pmet_r_0129 [endoplasmic reticulum membrane] → CoA [endoplasmic reticulum membrane] + lanosteryl oleate [endoplasmic reticulum membrane]
   Genes: ARE1 [YCR048W]

331. acyl-CoA:sterol acyltransferase (oleoyl-CoA:lanosterol), ER membrane (reversible) (arm)
   CoA + lanosteryl oleate → pmet_r_0129_REV  (endoplasmic reticulum membrane)
   Genes: ARE1 [YCR048W] or ARE2 [YNR019W]

332. acyl-CoA:sterol acyltransferase (oleoyl-CoA:lanosterol), ER membrane (reversible) (No1)
   2.69e-08 prot_P25628 [cytoplasm] + pmet_r_0129_REV [endoplasmic reticulum membrane] → oleoyl-CoA [endoplasmic reticulum membrane] + lanosterol [endoplasmic reticulum membrane]
   Genes: ARE1 [YCR048W]

333. acyl-CoA:sterol acyltransferase (oleoyl-CoA:zymosterol), ER membrane (arm)
   oleoyl-CoA + zymosterol → pmet_r_0130  (endoplasmic reticulum membrane)
   Genes: ARE1 [YCR048W] or ARE2 [YNR019W]

334. acyl-CoA:sterol acyltransferase (oleoyl-CoA:zymosterol), ER membrane (No1)
   2.69e-08 prot_P25628 [cytoplasm] + pmet_r_0130 [endoplasmic reticulum membrane] → CoA [endoplasmic reticulum membrane] + zymosteryl oleate [endoplasmic reticulum membrane]
   Genes: ARE1 [YCR048W]

335. acyl-CoA:sterol acyltransferase (oleoyl-CoA:zymosterol), ER membrane (reversible) (arm)
   CoA + zymosteryl oleate → pmet_r_0130_REV  (endoplasmic reticulum membrane)
   Genes: ARE1 [YCR048W] or ARE2 [YNR019W]

336. acyl-CoA:sterol acyltransferase (oleoyl-CoA:zymosterol), ER membrane (reversible) (No1)
   2.69e-08 prot_P25628 [cytoplasm] + pmet_r_0130_REV [endoplasmic reticulum membrane] → oleoyl-CoA [endoplasmic reticulum membrane] + zymosterol [endoplasmic reticulum membrane]
   Genes: ARE1 [YCR048W]

337. diacylglycerol acyltransferase (1-16:0, 2-16:1, 3-18:1), ER membrane (arm)
   oleoyl-CoA + diglyceride (1-16:0, 2-16:1) → pmet_r_2392  (endoplasmic reticulum membrane)
   Genes: ARE1 [YCR048W] or ARE2 [YNR019W] or DGA1 [YOR245C]

338. diacylglycerol acyltransferase (1-16:0, 2-16:1, 3-18:1), ER membrane (No1)
   2.69e-08 prot_P25628 [cytoplasm] + pmet_r_2392 [endoplasmic reticulum membrane] → CoA [endoplasmic reticulum membrane] + triglyceride (1-16:0, 2-16:1, 3-18:1) [endoplasmic reticulum membrane]
   Genes: ARE1 [YCR048W]

339. diacylglycerol acyltransferase (1-16:0, 2-16:1, 3-18:1), ER membrane (No2)
   2.69e-08 prot_P53629 [cytoplasm] + pmet_r_2392 [endoplasmic reticulum membrane] → CoA [endoplasmic reticulum membrane] + triglyceride (1-16:0, 2-16:1, 3-18:1) [endoplasmic reticulum membrane]
   Genes: ARE2 [YNR019W]

340. diacylglycerol acyltransferase (1-16:0, 2-16:1, 3-18:1), ER membrane (No3)
   0.00032051 prot_Q08650 [cytoplasm] + pmet_r_2392 [endoplasmic reticulum membrane] → CoA [endoplasmic reticulum membrane] + triglyceride (1-16:0, 2-16:1, 3-18:1) [endoplasmic reticulum membrane]
   Genes: DGA1 [YOR245C]

341. diacylglycerol acyltransferase (1-16:0, 2-18:1, 3-18:1), ER membrane (arm)
   oleoyl-CoA + diglyceride (1-16:0, 2-18:1) → pmet_r_2393  (endoplasmic reticulum membrane)
   Genes: ARE1 [YCR048W] or ARE2 [YNR019W] or DGA1 [YOR245C]

342. diacylglycerol acyltransferase (1-16:0, 2-18:1, 3-18:1), ER membrane (No1)
   2.69e-08 prot_P25628 [cytoplasm] + pmet_r_2393 [endoplasmic reticulum membrane] → CoA [endoplasmic reticulum membrane] + triglyceride (1-16:0, 2-18:1, 3-18:1) [endoplasmic reticulum membrane]
   Genes: ARE1 [YCR048W]

343. diacylglycerol acyltransferase (1-16:0, 2-18:1, 3-18:1), ER membrane (No2)
   2.69e-08 prot_P53629 [cytoplasm] + pmet_r_2393 [endoplasmic reticulum membrane] → CoA [endoplasmic reticulum membrane] + triglyceride (1-16:0, 2-18:1, 3-18:1) [endoplasmic reticulum membrane]
   Genes: ARE2 [YNR019W]

344. diacylglycerol acyltransferase (1-16:0, 2-18:1, 3-18:1), ER membrane (No3)
   0.00032051 prot_Q08650 [cytoplasm] + pmet_r_2393 [endoplasmic reticulum membrane] → CoA [endoplasmic reticulum membrane] + triglyceride (1-16:0, 2-18:1, 3-18:1) [endoplasmic reticulum membrane]
   Genes: DGA1 [YOR245C]

345. diacylglycerol acyltransferase (1-16:1, 2-16:1, 3-18:1), ER membrane (arm)
   oleoyl-CoA + diglyceride (1-16:1, 2-16:1) → pmet_r_2394  (endoplasmic reticulum membrane)
   Genes: ARE1 [YCR048W] or ARE2 [YNR019W] or DGA1 [YOR245C]

346. diacylglycerol acyltransferase (1-16:1, 2-16:1, 3-18:1), ER membrane (No1)
   2.69e-08 prot_P25628 [cytoplasm] + pmet_r_2394 [endoplasmic reticulum membrane] → CoA [endoplasmic reticulum membrane] + triglyceride (1-16:1, 2-16:1, 3-18:1) [endoplasmic reticulum membrane]
   Genes: ARE1 [YCR048W]

347. diacylglycerol acyltransferase (1-16:1, 2-16:1, 3-18:1), ER membrane (No2)
   2.69e-08 prot_P53629 [cytoplasm] + pmet_r_2394 [endoplasmic reticulum membrane] → CoA [endoplasmic reticulum membrane] + triglyceride (1-16:1, 2-16:1, 3-18:1) [endoplasmic reticulum membrane]
   Genes: ARE2 [YNR019W]

348. diacylglycerol acyltransferase (1-16:1, 2-16:1, 3-18:1), ER membrane (No3)
   0.00032051 prot_Q08650 [cytoplasm] + pmet_r_2394 [endoplasmic reticulum membrane] → CoA [endoplasmic reticulum membrane] + triglyceride (1-16:1, 2-16:1, 3-18:1) [endoplasmic reticulum membrane]
   Genes: DGA1 [YOR245C]

349. diacylglycerol acyltransferase (1-16:1, 2-18:1, 3-18:1), ER membrane (arm)
   oleoyl-CoA + diglyceride (1-16:1, 2-18:1) → pmet_r_2395  (endoplasmic reticulum membrane)
   Genes: ARE1 [YCR048W] or ARE2 [YNR019W] or DGA1 [YOR245C]

350. diacylglycerol acyltransferase (1-16:1, 2-18:1, 3-18:1), ER membrane (No1)
   2.69e-08 prot_P25628 [cytoplasm] + pmet_r_2395 [endoplasmic reticulum membrane] → CoA [endoplasmic reticulum membrane] + triglyceride (1-16:1, 2-18:1, 3-18:1) [endoplasmic reticulum membrane]
   Genes: ARE1 [YCR048W]

351. diacylglycerol acyltransferase (1-16:1, 2-18:1, 3-18:1), ER membrane (No2)
   2.69e-08 prot_P53629 [cytoplasm] + pmet_r_2395 [endoplasmic reticulum membrane] → CoA [endoplasmic reticulum membrane] + triglyceride (1-16:1, 2-18:1, 3-18:1) [endoplasmic reticulum membrane]
   Genes: ARE2 [YNR019W]

352. diacylglycerol acyltransferase (1-16:1, 2-18:1, 3-18:1), ER membrane (No3)
   0.00032051 prot_Q08650 [cytoplasm] + pmet_r_2395 [endoplasmic reticulum membrane] → CoA [endoplasmic reticulum membrane] + triglyceride (1-16:1, 2-18:1, 3-18:1) [endoplasmic reticulum membrane]
   Genes: DGA1 [YOR245C]

353. diacylglycerol acyltransferase (1-18:0, 2-16:1, 3-18:1), ER membrane (arm)
   oleoyl-CoA + diglyceride (1-18:0, 2-16:1) → pmet_r_2396  (endoplasmic reticulum membrane)
   Genes: ARE1 [YCR048W] or ARE2 [YNR019W] or DGA1 [YOR245C]

354. diacylglycerol acyltransferase (1-18:0, 2-16:1, 3-18:1), ER membrane (No1)
   2.69e-08 prot_P25628 [cytoplasm] + pmet_r_2396 [endoplasmic reticulum membrane] → CoA [endoplasmic reticulum membrane] + triglyceride (1-18:0, 2-16:1, 3-18:1) [endoplasmic reticulum membrane]
   Genes: ARE1 [YCR048W]

355. diacylglycerol acyltransferase (1-18:0, 2-16:1, 3-18:1), ER membrane (No2)
   2.69e-08 prot_P53629 [cytoplasm] + pmet_r_2396 [endoplasmic reticulum membrane] → CoA [endoplasmic reticulum membrane] + triglyceride (1-18:0, 2-16:1, 3-18:1) [endoplasmic reticulum membrane]
   Genes: ARE2 [YNR019W]

356. diacylglycerol acyltransferase (1-18:0, 2-16:1, 3-18:1), ER membrane (No3)
   0.00032051 prot_Q08650 [cytoplasm] + pmet_r_2396 [endoplasmic reticulum membrane] → CoA [endoplasmic reticulum membrane] + triglyceride (1-18:0, 2-16:1, 3-18:1) [endoplasmic reticulum membrane]
   Genes: DGA1 [YOR245C]

357. diacylglycerol acyltransferase (1-18:0, 2-18:1, 3-18:1), ER membrane (arm)
   oleoyl-CoA + diglyceride (1-18:0, 2-18:1) → pmet_r_2397  (endoplasmic reticulum membrane)
   Genes: ARE1 [YCR048W] or ARE2 [YNR019W] or DGA1 [YOR245C]

358. diacylglycerol acyltransferase (1-18:0, 2-18:1, 3-18:1), ER membrane (No1)
   2.69e-08 prot_P25628 [cytoplasm] + pmet_r_2397 [endoplasmic reticulum membrane] → CoA [endoplasmic reticulum membrane] + triglyceride (1-18:0, 2-18:1, 3-18:1) [endoplasmic reticulum membrane]
   Genes: ARE1 [YCR048W]

359. diacylglycerol acyltransferase (1-18:0, 2-18:1, 3-18:1), ER membrane (No2)
   2.69e-08 prot_P53629 [cytoplasm] + pmet_r_2397 [endoplasmic reticulum membrane] → CoA [endoplasmic reticulum membrane] + triglyceride (1-18:0, 2-18:1, 3-18:1) [endoplasmic reticulum membrane]
   Genes: ARE2 [YNR019W]

360. diacylglycerol acyltransferase (1-18:0, 2-18:1, 3-18:1), ER membrane (No3)
   0.00032051 prot_Q08650 [cytoplasm] + pmet_r_2397 [endoplasmic reticulum membrane] → CoA [endoplasmic reticulum membrane] + triglyceride (1-18:0, 2-18:1, 3-18:1) [endoplasmic reticulum membrane]
   Genes: DGA1 [YOR245C]

361. diacylglycerol acyltransferase (1-18:1, 2-16:1, 3-18:1), ER membrane (arm)
   oleoyl-CoA + diglyceride (1-18:1, 2-16:1) → pmet_r_2398  (endoplasmic reticulum membrane)
   Genes: ARE1 [YCR048W] or ARE2 [YNR019W] or DGA1 [YOR245C]

362. diacylglycerol acyltransferase (1-18:1, 2-16:1, 3-18:1), ER membrane (No1)
   2.69e-08 prot_P25628 [cytoplasm] + pmet_r_2398 [endoplasmic reticulum membrane] → CoA [endoplasmic reticulum membrane] + triglyceride (1-18:1, 2-16:1, 3-18:1) [endoplasmic reticulum membrane]
   Genes: ARE1 [YCR048W]

363. diacylglycerol acyltransferase (1-18:1, 2-16:1, 3-18:1), ER membrane (No2)
   2.69e-08 prot_P53629 [cytoplasm] + pmet_r_2398 [endoplasmic reticulum membrane] → CoA [endoplasmic reticulum membrane] + triglyceride (1-18:1, 2-16:1, 3-18:1) [endoplasmic reticulum membrane]
   Genes: ARE2 [YNR019W]

364. diacylglycerol acyltransferase (1-18:1, 2-16:1, 3-18:1), ER membrane (No3)
   0.00032051 prot_Q08650 [cytoplasm] + pmet_r_2398 [endoplasmic reticulum membrane] → CoA [endoplasmic reticulum membrane] + triglyceride (1-18:1, 2-16:1, 3-18:1) [endoplasmic reticulum membrane]
   Genes: DGA1 [YOR245C]

365. diacylglycerol acyltransferase (1-18:1, 2-18:1, 3-18:1), ER membrane (arm)
   oleoyl-CoA + diglyceride (1-18:1, 2-18:1) → pmet_r_2399  (endoplasmic reticulum membrane)
   Genes: ARE1 [YCR048W] or ARE2 [YNR019W] or DGA1 [YOR245C]

366. diacylglycerol acyltransferase (1-18:1, 2-18:1, 3-18:1), ER membrane (No1)
   2.69e-08 prot_P25628 [cytoplasm] + pmet_r_2399 [endoplasmic reticulum membrane] → CoA [endoplasmic reticulum membrane] + triglyceride (1-18:1, 2-18:1, 3-18:1) [endoplasmic reticulum membrane]
   Genes: ARE1 [YCR048W]

367. diacylglycerol acyltransferase (1-18:1, 2-18:1, 3-18:1), ER membrane (No2)
   2.69e-08 prot_P53629 [cytoplasm] + pmet_r_2399 [endoplasmic reticulum membrane] → CoA [endoplasmic reticulum membrane] + triglyceride (1-18:1, 2-18:1, 3-18:1) [endoplasmic reticulum membrane]
   Genes: ARE2 [YNR019W]

368. diacylglycerol acyltransferase (1-18:1, 2-18:1, 3-18:1), ER membrane (No3)
   0.00032051 prot_Q08650 [cytoplasm] + pmet_r_2399 [endoplasmic reticulum membrane] → CoA [endoplasmic reticulum membrane] + triglyceride (1-18:1, 2-18:1, 3-18:1) [endoplasmic reticulum membrane]
   Genes: DGA1 [YOR245C]

369. acyl-CoA:sterol acyltransferase (palmitoleoyl-CoA:zymosterol), ER membrane (arm)
   palmitoleoyl-CoA(4-) + zymosterol → pmet_r_0135  (endoplasmic reticulum membrane)
   Genes: ARE1 [YCR048W] or ARE2 [YNR019W]

370. acyl-CoA:sterol acyltransferase (palmitoleoyl-CoA:zymosterol), ER membrane (No1)
   2.69e-08 prot_P25628 [cytoplasm] + pmet_r_0135 [endoplasmic reticulum membrane] → CoA [endoplasmic reticulum membrane] + zymosteryl palmitoleate [endoplasmic reticulum membrane]
   Genes: ARE1 [YCR048W]

371. acyl-CoA:sterol acyltransferase (palmitoleoyl-CoA:zymosterol), ER membrane (reversible) (arm)
   CoA + zymosteryl palmitoleate → pmet_r_0135_REV  (endoplasmic reticulum membrane)
   Genes: ARE1 [YCR048W] or ARE2 [YNR019W]

372. acyl-CoA:sterol acyltransferase (palmitoleoyl-CoA:zymosterol), ER membrane (reversible) (No1)
   2.69e-08 prot_P25628 [cytoplasm] + pmet_r_0135_REV [endoplasmic reticulum membrane] → palmitoleoyl-CoA(4-) [endoplasmic reticulum membrane] + zymosterol [endoplasmic reticulum membrane]
   Genes: ARE1 [YCR048W]

373. acyl-CoA:sterol acyltransferase (palmitoleoyl-CoA:episterol), ER membrane (arm)
   palmitoleoyl-CoA(4-) + episterol → pmet_r_0131  (endoplasmic reticulum membrane)
   Genes: ARE1 [YCR048W] or ARE2 [YNR019W]

374. acyl-CoA:sterol acyltransferase (palmitoleoyl-CoA:episterol), ER membrane (No1)
   2.69e-08 prot_P25628 [cytoplasm] + pmet_r_0131 [endoplasmic reticulum membrane] → CoA [endoplasmic reticulum membrane] + episteryl palmitoleate [endoplasmic reticulum membrane]
   Genes: ARE1 [YCR048W]

375. acyl-CoA:sterol acyltransferase (palmitoleoyl-CoA:episterol), ER membrane (reversible) (arm)
   CoA + episteryl palmitoleate → pmet_r_0131_REV  (endoplasmic reticulum membrane)
   Genes: ARE1 [YCR048W] or ARE2 [YNR019W]

376. acyl-CoA:sterol acyltransferase (palmitoleoyl-CoA:episterol), ER membrane (reversible) (No1)
   2.69e-08 prot_P25628 [cytoplasm] + pmet_r_0131_REV [endoplasmic reticulum membrane] → palmitoleoyl-CoA(4-) [endoplasmic reticulum membrane] + episterol [endoplasmic reticulum membrane]
   Genes: ARE1 [YCR048W]

377. acyl-CoA:sterol acyltransferase (palmitoleoyl-CoA:ergosterol), ER membrane (arm)
   palmitoleoyl-CoA(4-) + ergosterol → pmet_r_0132  (endoplasmic reticulum membrane)
   Genes: ARE1 [YCR048W] or ARE2 [YNR019W]

378. acyl-CoA:sterol acyltransferase (palmitoleoyl-CoA:ergosterol), ER membrane (No1)
   2.69e-08 prot_P25628 [cytoplasm] + pmet_r_0132 [endoplasmic reticulum membrane] → CoA [endoplasmic reticulum membrane] + ergosteryl palmitoleate [endoplasmic reticulum membrane]
   Genes: ARE1 [YCR048W]

379. acyl-CoA:sterol acyltransferase (palmitoleoyl-CoA:ergosterol), ER membrane (reversible) (arm)
   CoA + ergosteryl palmitoleate → pmet_r_0132_REV  (endoplasmic reticulum membrane)
   Genes: ARE1 [YCR048W] or ARE2 [YNR019W]

380. acyl-CoA:sterol acyltransferase (palmitoleoyl-CoA:ergosterol), ER membrane (reversible) (No1)
   2.69e-08 prot_P25628 [cytoplasm] + pmet_r_0132_REV [endoplasmic reticulum membrane] → palmitoleoyl-CoA(4-) [endoplasmic reticulum membrane] + ergosterol [endoplasmic reticulum membrane]
   Genes: ARE1 [YCR048W]

381. acyl-CoA:sterol acyltransferase (palmitoleoyl-CoA:fecosterol), ER membrane (arm)
   palmitoleoyl-CoA(4-) + fecosterol → pmet_r_0133  (endoplasmic reticulum membrane)
   Genes: ARE1 [YCR048W] or ARE2 [YNR019W]

382. acyl-CoA:sterol acyltransferase (palmitoleoyl-CoA:fecosterol), ER membrane (No1)
   2.69e-08 prot_P25628 [cytoplasm] + pmet_r_0133 [endoplasmic reticulum membrane] → CoA [endoplasmic reticulum membrane] + fecosteryl palmitoleate [endoplasmic reticulum membrane]
   Genes: ARE1 [YCR048W]

383. acyl-CoA:sterol acyltransferase (palmitoleoyl-CoA:fecosterol), ER membrane (reversible) (arm)
   CoA + fecosteryl palmitoleate → pmet_r_0133_REV  (endoplasmic reticulum membrane)
   Genes: ARE1 [YCR048W] or ARE2 [YNR019W]

384. acyl-CoA:sterol acyltransferase (palmitoleoyl-CoA:fecosterol), ER membrane (reversible) (No1)
   2.69e-08 prot_P25628 [cytoplasm] + pmet_r_0133_REV [endoplasmic reticulum membrane] → palmitoleoyl-CoA(4-) [endoplasmic reticulum membrane] + fecosterol [endoplasmic reticulum membrane]
   Genes: ARE1 [YCR048W]

385. acyl-CoA:sterol acyltransferase (palmitoleoyl-CoA:lanosterol), ER membrane (arm)
   palmitoleoyl-CoA(4-) + lanosterol → pmet_r_0134  (endoplasmic reticulum membrane)
   Genes: ARE1 [YCR048W] or ARE2 [YNR019W]

386. acyl-CoA:sterol acyltransferase (palmitoleoyl-CoA:lanosterol), ER membrane (No1)
   2.69e-08 prot_P25628 [cytoplasm] + pmet_r_0134 [endoplasmic reticulum membrane] → CoA [endoplasmic reticulum membrane] + lanosteryl palmitoleate [endoplasmic reticulum membrane]
   Genes: ARE1 [YCR048W]

387. acyl-CoA:sterol acyltransferase (palmitoleoyl-CoA:lanosterol), ER membrane (reversible) (arm)
   CoA + lanosteryl palmitoleate → pmet_r_0134_REV  (endoplasmic reticulum membrane)
   Genes: ARE1 [YCR048W] or ARE2 [YNR019W]

388. acyl-CoA:sterol acyltransferase (palmitoleoyl-CoA:lanosterol), ER membrane (reversible) (No1)
   2.69e-08 prot_P25628 [cytoplasm] + pmet_r_0134_REV [endoplasmic reticulum membrane] → palmitoleoyl-CoA(4-) [endoplasmic reticulum membrane] + lanosterol [endoplasmic reticulum membrane]
   Genes: ARE1 [YCR048W]

389. diacylglycerol acyltransferase (1-16:0, 2-16:1, 3-16:1), ER membrane (arm)
   palmitoleoyl-CoA(4-) + diglyceride (1-16:0, 2-16:1) → pmet_r_2376  (endoplasmic reticulum membrane)
   Genes: ARE1 [YCR048W] or ARE2 [YNR019W] or DGA1 [YOR245C]

390. diacylglycerol acyltransferase (1-16:0, 2-16:1, 3-16:1), ER membrane (No1)
   2.69e-08 prot_P25628 [cytoplasm] + pmet_r_2376 [endoplasmic reticulum membrane] → CoA [endoplasmic reticulum membrane] + triglyceride (1-16:0, 2-16:1, 3-16:1) [endoplasmic reticulum membrane]
   Genes: ARE1 [YCR048W]

391. diacylglycerol acyltransferase (1-16:0, 2-16:1, 3-16:1), ER membrane (No2)
   2.69e-08 prot_P53629 [cytoplasm] + pmet_r_2376 [endoplasmic reticulum membrane] → CoA [endoplasmic reticulum membrane] + triglyceride (1-16:0, 2-16:1, 3-16:1) [endoplasmic reticulum membrane]
   Genes: ARE2 [YNR019W]

392. diacylglycerol acyltransferase (1-16:0, 2-16:1, 3-16:1), ER membrane (No3)
   0.00032051 prot_Q08650 [cytoplasm] + pmet_r_2376 [endoplasmic reticulum membrane] → CoA [endoplasmic reticulum membrane] + triglyceride (1-16:0, 2-16:1, 3-16:1) [endoplasmic reticulum membrane]
   Genes: DGA1 [YOR245C]

393. diacylglycerol acyltransferase (1-16:0, 2-18:1, 3-16:1), ER membrane (arm)
   palmitoleoyl-CoA(4-) + diglyceride (1-16:0, 2-18:1) → pmet_r_2377  (endoplasmic reticulum membrane)
   Genes: ARE1 [YCR048W] or ARE2 [YNR019W] or DGA1 [YOR245C]

394. diacylglycerol acyltransferase (1-16:0, 2-18:1, 3-16:1), ER membrane (No1)
   2.69e-08 prot_P25628 [cytoplasm] + pmet_r_2377 [endoplasmic reticulum membrane] → CoA [endoplasmic reticulum membrane] + triglyceride (1-16:0, 2-18:1, 3-16:1) [endoplasmic reticulum membrane]
   Genes: ARE1 [YCR048W]

395. diacylglycerol acyltransferase (1-16:0, 2-18:1, 3-16:1), ER membrane (No2)
   2.69e-08 prot_P53629 [cytoplasm] + pmet_r_2377 [endoplasmic reticulum membrane] → CoA [endoplasmic reticulum membrane] + triglyceride (1-16:0, 2-18:1, 3-16:1) [endoplasmic reticulum membrane]
   Genes: ARE2 [YNR019W]

396. diacylglycerol acyltransferase (1-16:0, 2-18:1, 3-16:1), ER membrane (No3)
   0.00032051 prot_Q08650 [cytoplasm] + pmet_r_2377 [endoplasmic reticulum membrane] → CoA [endoplasmic reticulum membrane] + triglyceride (1-16:0, 2-18:1, 3-16:1) [endoplasmic reticulum membrane]
   Genes: DGA1 [YOR245C]

397. diacylglycerol acyltransferase (1-16:1, 2-16:1, 3-16:1), ER membrane (arm)
   palmitoleoyl-CoA(4-) + diglyceride (1-16:1, 2-16:1) → pmet_r_2378  (endoplasmic reticulum membrane)
   Genes: ARE1 [YCR048W] or ARE2 [YNR019W] or DGA1 [YOR245C]

398. diacylglycerol acyltransferase (1-16:1, 2-16:1, 3-16:1), ER membrane (No1)
   2.69e-08 prot_P25628 [cytoplasm] + pmet_r_2378 [endoplasmic reticulum membrane] → CoA [endoplasmic reticulum membrane] + triglyceride (1-16:1, 2-16:1, 3-16:1) [endoplasmic reticulum membrane]
   Genes: ARE1 [YCR048W]

399. diacylglycerol acyltransferase (1-16:1, 2-16:1, 3-16:1), ER membrane (No2)
   2.69e-08 prot_P53629 [cytoplasm] + pmet_r_2378 [endoplasmic reticulum membrane] → CoA [endoplasmic reticulum membrane] + triglyceride (1-16:1, 2-16:1, 3-16:1) [endoplasmic reticulum membrane]
   Genes: ARE2 [YNR019W]

400. diacylglycerol acyltransferase (1-16:1, 2-16:1, 3-16:1), ER membrane (No3)
   0.00032051 prot_Q08650 [cytoplasm] + pmet_r_2378 [endoplasmic reticulum membrane] → CoA [endoplasmic reticulum membrane] + triglyceride (1-16:1, 2-16:1, 3-16:1) [endoplasmic reticulum membrane]
   Genes: DGA1 [YOR245C]

401. diacylglycerol acyltransferase (1-16:1, 2-18:1, 3-16:1), ER membrane (arm)
   palmitoleoyl-CoA(4-) + diglyceride (1-16:1, 2-18:1) → pmet_r_2379  (endoplasmic reticulum membrane)
   Genes: ARE1 [YCR048W] or ARE2 [YNR019W] or DGA1 [YOR245C]

402. diacylglycerol acyltransferase (1-16:1, 2-18:1, 3-16:1), ER membrane (No1)
   2.69e-08 prot_P25628 [cytoplasm] + pmet_r_2379 [endoplasmic reticulum membrane] → CoA [endoplasmic reticulum membrane] + triglyceride (1-16:1, 2-18:1, 3-16:1) [endoplasmic reticulum membrane]
   Genes: ARE1 [YCR048W]

403. diacylglycerol acyltransferase (1-16:1, 2-18:1, 3-16:1), ER membrane (No2)
   2.69e-08 prot_P53629 [cytoplasm] + pmet_r_2379 [endoplasmic reticulum membrane] → CoA [endoplasmic reticulum membrane] + triglyceride (1-16:1, 2-18:1, 3-16:1) [endoplasmic reticulum membrane]
   Genes: ARE2 [YNR019W]

404. diacylglycerol acyltransferase (1-16:1, 2-18:1, 3-16:1), ER membrane (No3)
   0.00032051 prot_Q08650 [cytoplasm] + pmet_r_2379 [endoplasmic reticulum membrane] → CoA [endoplasmic reticulum membrane] + triglyceride (1-16:1, 2-18:1, 3-16:1) [endoplasmic reticulum membrane]
   Genes: DGA1 [YOR245C]

405. diacylglycerol acyltransferase (1-18:0, 2-16:1, 3-16:1), ER membrane (arm)
   palmitoleoyl-CoA(4-) + diglyceride (1-18:0, 2-16:1) → pmet_r_2380  (endoplasmic reticulum membrane)
   Genes: ARE1 [YCR048W] or ARE2 [YNR019W] or DGA1 [YOR245C]

406. diacylglycerol acyltransferase (1-18:0, 2-16:1, 3-16:1), ER membrane (No1)
   2.69e-08 prot_P25628 [cytoplasm] + pmet_r_2380 [endoplasmic reticulum membrane] → CoA [endoplasmic reticulum membrane] + triglyceride (1-18:0, 2-16:1, 3-16:1) [endoplasmic reticulum membrane]
   Genes: ARE1 [YCR048W]

407. diacylglycerol acyltransferase (1-18:0, 2-16:1, 3-16:1), ER membrane (No2)
   2.69e-08 prot_P53629 [cytoplasm] + pmet_r_2380 [endoplasmic reticulum membrane] → CoA [endoplasmic reticulum membrane] + triglyceride (1-18:0, 2-16:1, 3-16:1) [endoplasmic reticulum membrane]
   Genes: ARE2 [YNR019W]

408. diacylglycerol acyltransferase (1-18:0, 2-16:1, 3-16:1), ER membrane (No3)
   0.00032051 prot_Q08650 [cytoplasm] + pmet_r_2380 [endoplasmic reticulum membrane] → CoA [endoplasmic reticulum membrane] + triglyceride (1-18:0, 2-16:1, 3-16:1) [endoplasmic reticulum membrane]
   Genes: DGA1 [YOR245C]

409. diacylglycerol acyltransferase (1-18:0, 2-18:1, 3-16:1), ER membrane (arm)
   palmitoleoyl-CoA(4-) + diglyceride (1-18:0, 2-18:1) → pmet_r_2381  (endoplasmic reticulum membrane)
   Genes: ARE1 [YCR048W] or ARE2 [YNR019W] or DGA1 [YOR245C]

410. diacylglycerol acyltransferase (1-18:0, 2-18:1, 3-16:1), ER membrane (No1)
   2.69e-08 prot_P25628 [cytoplasm] + pmet_r_2381 [endoplasmic reticulum membrane] → CoA [endoplasmic reticulum membrane] + triglyceride (1-18:0, 2-18:1, 3-16:1) [endoplasmic reticulum membrane]
   Genes: ARE1 [YCR048W]

411. diacylglycerol acyltransferase (1-18:0, 2-18:1, 3-16:1), ER membrane (No2)
   2.69e-08 prot_P53629 [cytoplasm] + pmet_r_2381 [endoplasmic reticulum membrane] → CoA [endoplasmic reticulum membrane] + triglyceride (1-18:0, 2-18:1, 3-16:1) [endoplasmic reticulum membrane]
   Genes: ARE2 [YNR019W]

412. diacylglycerol acyltransferase (1-18:0, 2-18:1, 3-16:1), ER membrane (No3)
   0.00032051 prot_Q08650 [cytoplasm] + pmet_r_2381 [endoplasmic reticulum membrane] → CoA [endoplasmic reticulum membrane] + triglyceride (1-18:0, 2-18:1, 3-16:1) [endoplasmic reticulum membrane]
   Genes: DGA1 [YOR245C]

413. diacylglycerol acyltransferase (1-18:1, 2-16:1, 3-16:1), ER membrane (arm)
   palmitoleoyl-CoA(4-) + diglyceride (1-18:1, 2-16:1) → pmet_r_2382  (endoplasmic reticulum membrane)
   Genes: ARE1 [YCR048W] or ARE2 [YNR019W] or DGA1 [YOR245C]

414. diacylglycerol acyltransferase (1-18:1, 2-16:1, 3-16:1), ER membrane (No1)
   2.69e-08 prot_P25628 [cytoplasm] + pmet_r_2382 [endoplasmic reticulum membrane] → CoA [endoplasmic reticulum membrane] + triglyceride (1-18:1, 2-16:1, 3-16:1) [endoplasmic reticulum membrane]
   Genes: ARE1 [YCR048W]

415. diacylglycerol acyltransferase (1-18:1, 2-16:1, 3-16:1), ER membrane (No2)
   2.69e-08 prot_P53629 [cytoplasm] + pmet_r_2382 [endoplasmic reticulum membrane] → CoA [endoplasmic reticulum membrane] + triglyceride (1-18:1, 2-16:1, 3-16:1) [endoplasmic reticulum membrane]
   Genes: ARE2 [YNR019W]

416. diacylglycerol acyltransferase (1-18:1, 2-16:1, 3-16:1), ER membrane (No3)
   0.00032051 prot_Q08650 [cytoplasm] + pmet_r_2382 [endoplasmic reticulum membrane] → CoA [endoplasmic reticulum membrane] + triglyceride (1-18:1, 2-16:1, 3-16:1) [endoplasmic reticulum membrane]
   Genes: DGA1 [YOR245C]

417. diacylglycerol acyltransferase (1-18:1, 2-18:1, 3-16:1), ER membrane (arm)
   palmitoleoyl-CoA(4-) + diglyceride (1-18:1, 2-18:1) → pmet_r_2383  (endoplasmic reticulum membrane)
   Genes: ARE1 [YCR048W] or ARE2 [YNR019W] or DGA1 [YOR245C]

418. diacylglycerol acyltransferase (1-18:1, 2-18:1, 3-16:1), ER membrane (No1)
   2.69e-08 prot_P25628 [cytoplasm] + pmet_r_2383 [endoplasmic reticulum membrane] → CoA [endoplasmic reticulum membrane] + triglyceride (1-18:1, 2-18:1, 3-16:1) [endoplasmic reticulum membrane]
   Genes: ARE1 [YCR048W]

419. diacylglycerol acyltransferase (1-18:1, 2-18:1, 3-16:1), ER membrane (No2)
   2.69e-08 prot_P53629 [cytoplasm] + pmet_r_2383 [endoplasmic reticulum membrane] → CoA [endoplasmic reticulum membrane] + triglyceride (1-18:1, 2-18:1, 3-16:1) [endoplasmic reticulum membrane]
   Genes: ARE2 [YNR019W]

420. diacylglycerol acyltransferase (1-18:1, 2-18:1, 3-16:1), ER membrane (No3)
   0.00032051 prot_Q08650 [cytoplasm] + pmet_r_2383 [endoplasmic reticulum membrane] → CoA [endoplasmic reticulum membrane] + triglyceride (1-18:1, 2-18:1, 3-16:1) [endoplasmic reticulum membrane]
   Genes: DGA1 [YOR245C]

421. acyl-CoA:sterol acyltransferase (palmitoleoyl-CoA:lanosterol), ER membrane (reversible) (No2)
   2.69e-08 prot_P53629 [cytoplasm] + pmet_r_0134_REV [endoplasmic reticulum membrane] → palmitoleoyl-CoA(4-) [endoplasmic reticulum membrane] + lanosterol [endoplasmic reticulum membrane]
   Genes: ARE2 [YNR019W]

422. acyl-CoA:sterol acyltransferase (palmitoleoyl-CoA:lanosterol), ER membrane (No2)
   2.69e-08 prot_P53629 [cytoplasm] + pmet_r_0134 [endoplasmic reticulum membrane] → CoA [endoplasmic reticulum membrane] + lanosteryl palmitoleate [endoplasmic reticulum membrane]
   Genes: ARE2 [YNR019W]

423. acyl-CoA:sterol acyltransferase (palmitoleoyl-CoA:fecosterol), ER membrane (reversible) (No2)
   2.69e-08 prot_P53629 [cytoplasm] + pmet_r_0133_REV [endoplasmic reticulum membrane] → palmitoleoyl-CoA(4-) [endoplasmic reticulum membrane] + fecosterol [endoplasmic reticulum membrane]
   Genes: ARE2 [YNR019W]

424. acyl-CoA:sterol acyltransferase (palmitoleoyl-CoA:fecosterol), ER membrane (No2)
   2.69e-08 prot_P53629 [cytoplasm] + pmet_r_0133 [endoplasmic reticulum membrane] → CoA [endoplasmic reticulum membrane] + fecosteryl palmitoleate [endoplasmic reticulum membrane]
   Genes: ARE2 [YNR019W]

425. acyl-CoA:sterol acyltransferase (palmitoleoyl-CoA:ergosterol), ER membrane (reversible) (No2)
   2.69e-08 prot_P53629 [cytoplasm] + pmet_r_0132_REV [endoplasmic reticulum membrane] → palmitoleoyl-CoA(4-) [endoplasmic reticulum membrane] + ergosterol [endoplasmic reticulum membrane]
   Genes: ARE2 [YNR019W]

426. acyl-CoA:sterol acyltransferase (palmitoleoyl-CoA:ergosterol), ER membrane (No2)
   2.69e-08 prot_P53629 [cytoplasm] + pmet_r_0132 [endoplasmic reticulum membrane] → CoA [endoplasmic reticulum membrane] + ergosteryl palmitoleate [endoplasmic reticulum membrane]
   Genes: ARE2 [YNR019W]

427. acyl-CoA:sterol acyltransferase (palmitoleoyl-CoA:episterol), ER membrane (reversible) (No2)
   2.69e-08 prot_P53629 [cytoplasm] + pmet_r_0131_REV [endoplasmic reticulum membrane] → palmitoleoyl-CoA(4-) [endoplasmic reticulum membrane] + episterol [endoplasmic reticulum membrane]
   Genes: ARE2 [YNR019W]

428. acyl-CoA:sterol acyltransferase (palmitoleoyl-CoA:episterol), ER membrane (No2)
   2.69e-08 prot_P53629 [cytoplasm] + pmet_r_0131 [endoplasmic reticulum membrane] → CoA [endoplasmic reticulum membrane] + episteryl palmitoleate [endoplasmic reticulum membrane]
   Genes: ARE2 [YNR019W]

429. acyl-CoA:sterol acyltransferase (palmitoleoyl-CoA:zymosterol), ER membrane (reversible) (No2)
   2.69e-08 prot_P53629 [cytoplasm] + pmet_r_0135_REV [endoplasmic reticulum membrane] → palmitoleoyl-CoA(4-) [endoplasmic reticulum membrane] + zymosterol [endoplasmic reticulum membrane]
   Genes: ARE2 [YNR019W]

430. acyl-CoA:sterol acyltransferase (palmitoleoyl-CoA:zymosterol), ER membrane (No2)
   2.69e-08 prot_P53629 [cytoplasm] + pmet_r_0135 [endoplasmic reticulum membrane] → CoA [endoplasmic reticulum membrane] + zymosteryl palmitoleate [endoplasmic reticulum membrane]
   Genes: ARE2 [YNR019W]

431. acyl-CoA:sterol acyltransferase (oleoyl-CoA:zymosterol), ER membrane (reversible) (No2)
   2.69e-08 prot_P53629 [cytoplasm] + pmet_r_0130_REV [endoplasmic reticulum membrane] → oleoyl-CoA [endoplasmic reticulum membrane] + zymosterol [endoplasmic reticulum membrane]
   Genes: ARE2 [YNR019W]

432. acyl-CoA:sterol acyltransferase (oleoyl-CoA:zymosterol), ER membrane (No2)
   2.69e-08 prot_P53629 [cytoplasm] + pmet_r_0130 [endoplasmic reticulum membrane] → CoA [endoplasmic reticulum membrane] + zymosteryl oleate [endoplasmic reticulum membrane]
   Genes: ARE2 [YNR019W]

433. acyl-CoA:sterol acyltransferase (oleoyl-CoA:lanosterol), ER membrane (reversible) (No2)
   2.69e-08 prot_P53629 [cytoplasm] + pmet_r_0129_REV [endoplasmic reticulum membrane] → oleoyl-CoA [endoplasmic reticulum membrane] + lanosterol [endoplasmic reticulum membrane]
   Genes: ARE2 [YNR019W]

434. acyl-CoA:sterol acyltransferase (oleoyl-CoA:lanosterol), ER membrane (No2)
   2.69e-08 prot_P53629 [cytoplasm] + pmet_r_0129 [endoplasmic reticulum membrane] → CoA [endoplasmic reticulum membrane] + lanosteryl oleate [endoplasmic reticulum membrane]
   Genes: ARE2 [YNR019W]

435. acyl-CoA:sterol acyltransferase (oleoyl-CoA:fecosterol), ER membrane (reversible) (No2)
   2.69e-08 prot_P53629 [cytoplasm] + pmet_r_0128_REV [endoplasmic reticulum membrane] → oleoyl-CoA [endoplasmic reticulum membrane] + fecosterol [endoplasmic reticulum membrane]
   Genes: ARE2 [YNR019W]

436. acyl-CoA:sterol acyltransferase (oleoyl-CoA:fecosterol), ER membrane (No2)
   2.69e-08 prot_P53629 [cytoplasm] + pmet_r_0128 [endoplasmic reticulum membrane] → CoA [endoplasmic reticulum membrane] + fecosteryl oleate [endoplasmic reticulum membrane]
   Genes: ARE2 [YNR019W]

437. acyl-CoA:sterol acyltransferase (oleoyl-CoA:ergosterol), ER membrane (reversible) (No2)
   2.69e-08 prot_P53629 [cytoplasm] + pmet_r_0127_REV [endoplasmic reticulum membrane] → oleoyl-CoA [endoplasmic reticulum membrane] + ergosterol [endoplasmic reticulum membrane]
   Genes: ARE2 [YNR019W]

438. acyl-CoA:sterol acyltransferase (oleoyl-CoA:ergosterol), ER membrane (No2)
   2.69e-08 prot_P53629 [cytoplasm] + pmet_r_0127 [endoplasmic reticulum membrane] → CoA [endoplasmic reticulum membrane] + ergosteryl oleate [endoplasmic reticulum membrane]
   Genes: ARE2 [YNR019W]

439. acyl-CoA:sterol acyltransferase (oleoyl-CoA:episterol), ER membrane (reversible) (No2)
   2.69e-08 prot_P53629 [cytoplasm] + pmet_r_0126_REV [endoplasmic reticulum membrane] → oleoyl-CoA [endoplasmic reticulum membrane] + episterol [endoplasmic reticulum membrane]
   Genes: ARE2 [YNR019W]

Subsystem: Steroid biosynthesis